Organism: Mameliella alba KU6B, genome GCF_011405015.1 (Alphaproteobacteria); 2 of 3 orthologous groups of one pathway present.

- SrkA, Homoserine kinase (COG2334; EC 2.7.1.39): KU6B_RS21755 (WP_172430821.1, 543 aa)
  L-homoserine + ATP = O-phospho-L-homoserine + ADP + H(+)
- ThrC, Threonine synthase (COG0498; EC 4.2.3.1): KU6B_RS18795 (WP_172430547.1, 462 aa)
  O-phospho-L-homoserine + H2O = L-threonine + phosphate
Not found in this genome: ThrB (COG0083)

Pathway or system: Threonine biosynthesis.
